Organism: Silvanigrella aquatica. Proteins placed by automatic annotation (unreviewed entries).

Sub-pathway: CoA from (R)-pantothenate
Step 1 of 5: pantothenate kinase (EC 2.7.1.33). Genes: AXG55_13410 (A0A1L4D3T2)
  (R)-pantothenate + ATP = (R)-4'-phosphopantothenate + ADP + H(+) [RHEA:16373]
Step 4 of 5: pantetheine-phosphate adenylyltransferase (EC 2.7.7.3). Genes: coaD (AXG55_03765, A0A1L4CYN6)
  (R)-4'-phosphopantetheine + ATP + H(+) = 3'-dephospho-CoA + diphosphate [RHEA:19801]
Step 5 of 5: dephospho-CoA kinase (EC 2.7.1.24). Genes: coaE (AXG55_00460, A0A1L4CX12)
  3'-dephospho-CoA + ATP = ADP + CoA + H(+) [RHEA:18245]

Pathway: coenzyme A biosynthesis (cofactor biosynthesis) in Silvanigrella aquatica.
